One subsystem of Gut microbiome atlas model msp_0958, a genome-scale metabolic model of unclassified Flavonifractor (metagenomic species pangenome msp_0958): 4 reactions.
The model file names no subsystems; reactions are grouped by the subsystem or pathway that their identifiers have in BiGG, VMH, KEGG or MetaCyc, so a group may be only a fragment of its pathway.

1. ATP:D-glucose 6-phosphotransferase, EC 2.7.1.1, 2.7.1.2
   ATP + D-Glucose → ADP + D-glucose-6-phosphate  (cytosol)

2. 1D-myo-Inositol 3-phosphate phosphahydrolase, EC 3.1.3.25
   H2O + Inositol 3-phosphate → Phosphate + H+ + L-Inositol  (cytosol)

3. dTTP:alpha-D-glucose-1-phosphate thymidylyltransferase, EC 2.7.7.24, 2.7.7.33
   Glucose-1-phosphate + TTP ⇌ PPi + dTDPglucose  (cytosol)

4. dTDP-6-deoxy-L-mannose:NADP+ 4-oxidoreductase, EC 1.1.1.133
   NADPH + H+ + dTDP-4-oxo-L-rhamnose → NADP + dTDP-rhamnose  (cytosol)

Subsystem: Streptomycin biosynthesis